# Styrene degradation - Cyclonatronum proteinivorum
KEGG pathway cprv00643
Organism: Cyclonatronum proteinivorum (Prokaryotes > Bacteria > Balneolota > Cyclonatronum)
Genes are placed on KEGG's reference pathway by orthology. The organism may not use every step.
Class: Metabolism > Xenobiotics biodegradation and metabolism

[Reactions]
  Homogentisate => 4-Maleylacetoacetate. Homogentisate + Oxygen <=> 4-Maleylacetoacetate (R02519, EC 1.13.11.5). Catalysed by homogentisate 1,2-dioxygenase: CYPRO_1806.
  4-Fumarylacetoacetate => Fumarate + Acetoacetate. Acetoacetate + Fumarate <=> 4-Fumarylacetoacetate + H2O (R01364, EC 3.7.1.2). Catalysed by fumarylacetoacetase: CYPRO_2745.
